Primary bile acid biosynthesis in Drosophila willistoni
Subsystem of Path2Models BMID000000141541, a genome-scale metabolic model of Drosophila willistoni. It holds 8 reactions and 4 genes.
The model assigns no subsystems; reactions are grouped by the KEGG pathway of their KEGG reaction, so a group may be only a fragment of its pathway. Arrows are two-way because the pipeline did not curate directions.

- H(+) + NADH(2-) + 3alpha,7alpha,12alpha-trihydroxy-24-oxo-5beta-cholestan-26-oyl-CoA(4-) <-> (24R,25R)-3alpha,7alpha,12alpha,24-tetrahydroxy-5beta-cholestan-26-oyl-CoA + NAD(+) in the intracellular. 3alpha,7alpha,12alpha,24-tetrahydroxy-5beta-cholestanoyl-CoA:NAD+ oxidoreductase (EC 1.1.1.35), encoded by Mfe2 [Dwil_GK25668].
- H2O + (24E)-3alpha,7alpha,12alpha-trihydroxy-5beta-cholest-24-en-26-oyl-CoA <-> (24R,25R)-3alpha,7alpha,12alpha,24-tetrahydroxy-5beta-cholestan-26-oyl-CoA in the intracellular. (24R,25R)-3alpha,7alpha,12alpha,24-tetrahydroxy-5beta-cholestanoyl-CoA hydro-lyase (EC 4.2.1.107), encoded by Mfe2 [Dwil_GK25668].
- H(+) + NADH(2-) + 3α,7α-dihydroxy-24-oxo-5β-cholestanoyl CoA <-> (24R,25R)-3α,7α,24-trihydroxy-5β-cholestanoyl CoA + NAD(+) in the intracellular. 3alpha,7alpha,24-trihydroxy-5beta-cholestanoyl-CoA:NAD+ oxidoreductase (EC 1.1.1.35), encoded by Mfe2 [Dwil_GK25668].
- H2O + (24E)-3α,7α-dihydroxy-5β-cholest-24-enoyl-CoA <-> (24R,25R)-3α,7α,24-trihydroxy-5β-cholestanoyl CoA in the intracellular. 3alpha,7alpha,24-trihydroxy-5beta-cholestanoyl-CoA hydro-lyase [3alpha,7alpha-dihydroxy-5beta-cholest-24-enoyl-CoA-forming] (EC 4.2.1.107), encoded by Mfe2 [Dwil_GK25668].
- (25R)-3alpha,7alpha-dihydroxy-5beta-cholestan-26-oyl-CoA(4-) <-> (25S)-3α,7α-dihydroxy-5β-cholestanoyl-CoA in the intracellular. 3alpha,7alpha-dihydroxy-5beta-cholestanoyl-CoA 25-epimerase (EC 5.1.99.4), encoded by Amacr [Dwil_GK15230].
- (25R)-3alpha,7alpha,12alpha-trihydroxy-5beta-cholestan-26-oyl-CoA(4-) <-> (25S)-3α,7α,12α-trihydroxy-5β-cholestanoyl-CoA in the intracellular. 3alpha,7alpha,12alpha-trihydroxy-5beta-cholestan-26-oyl-CoA 25-epimerase (EC 5.1.99.4), encoded by Amacr [Dwil_GK15230].
- CoA + 3alpha,7alpha,12alpha-trihydroxy-24-oxo-5beta-cholestan-26-oyl-CoA(4-) <-> choloyl-CoA + propionyl-CoA(4-) in the intracellular. 3alpha,7alpha,12alpha-trihydroxy-5beta-cholanoyl-CoA:propanoyl-CoA C-acyltransferase (EC 2.3.1.154, 2.3.1.16, 2.3.1.176), encoded by ScpX [Dwil_GK15532] or LOC6642675 [Dwil_GK15533].
- CoA + 3α,7α-dihydroxy-24-oxo-5β-cholestanoyl CoA <-> chenodeoxycholoyl-CoA + propionyl-CoA(4-) in the intracellular. Propanoyl-CoA:acetyl-CoA C-acyltransferase (EC 2.3.1.154, 2.3.1.176), encoded by ScpX [Dwil_GK15532] or LOC6642675 [Dwil_GK15533].